A KEGG organism pathway
Organism: Limnobacter profundi (Prokaryotes > Bacteria > Betaproteobacteria > Limnobacter)
Projected from a reference pathway through KEGG orthologs, so not all of it need apply to this organism.

Reaction sequence 1:
1) UDP-glucose <=> UDP-alpha-D-galactose (R00291, EC 5.1.3.2). Catalysed by UDP-glucose 4-epimerase: galE (HKT17_14025).
2) UDP-alpha-D-galactose <=> UDP-alpha-D-galactofuranose (R00505, EC 5.4.99.9). Catalysed by UDP-galactopyranose mutase: glf (HKT17_14005).

Further reactions:
* D-Glucose 1-phosphate <=> UDP-glucose. UTP + D-Glucose 1-phosphate <=> Diphosphate + UDP-glucose (R00289, EC 2.7.7.9). Catalysed by UTP--glucose-1-phosphate uridylyltransferase: galU (HKT17_07875).
* D-Glucose 1-phosphate <=> alpha-D-Glucose 6-phosphate (R00959, EC 5.4.2.2). Catalysed by phosphomannomutase / phosphoglucomutase: HKT17_02875.

The pathway described above: Galactose metabolism - Limnobacter profundi
KEGG pathway limn00052
Class: Metabolism > Carbohydrate metabolism

Modules complete in this genome:
* UDP-Galf biosynthesis, UDP-Glc => UDP-Galf (M01004)
